Organism: Acidovorax kalamii. Proteins placed by automatic annotation (unreviewed entries).

Sub-pathway: spermidine from putrescine
Step 1 of 1: spermidine synthase (EC 2.5.1.16). Genes: speE (CBY09_11810, A0A235ELL9)
  S-adenosyl 3-(methylsulfanyl)propylamine + putrescine = S-methyl-5'-thioadenosine + spermidine + H(+) [RHEA:12721]

Pathway: spermidine biosynthesis (amine and polyamine biosynthesis) in Acidovorax kalamii.
